# Amino acid metabolism > biosynthesis > serine family > cysteine

Organism: Asparagus officinalis
Source: MapMan bin assignment (PLAZA 5.0)

Amino acid metabolism > biosynthesis > serine family > cysteine > serine O-acetyltransferase (SAT) (3):
evm.TU.AsparagusV1_01.301.V1.1, evm.TU.AsparagusV1_07.2368.V1.1, evm.TU.AsparagusV1_10.214.V1.1

Amino acid metabolism > biosynthesis > serine family > cysteine > O-acetylserine sulfydrylase (OASS) (3):
evm.TU.AsparagusV1_02.560.V1.1, evm.TU.AsparagusV1_03.3211.V1.1, evm.TU.AsparagusV1_04.5.V1.1

Identifier: 4.1.4.2
Parent bin: Amino acid metabolism > biosynthesis > serine family
Child terms with annotated genes: Amino acid metabolism > biosynthesis > serine family > cysteine > serine O-acetyltransferase (SAT) (3); Amino acid metabolism > biosynthesis > serine family > cysteine > O-acetylserine sulfydrylase (OASS) (3)
